MapMan bin: RNA processing > pre-mRNA splicing > U2-type-intron-specific major spliceosome > U2 small nuclear ribonucleoprotein particle (snRNP) > splicing factor 3B complex > component SF3B4
Species: Quercus lobata
Database: MapMan bin assignment (PLAZA 5.0)
Identifier: 16.2.1.2.4.4
Parent bin: RNA processing > pre-mRNA splicing > U2-type-intron-specific major spliceosome > U2 small nuclear ribonucleoprotein particle (snRNP) > splicing factor 3B complex

Genes assigned to this bin (1):
- QL06p045519
